# Carbon fixation pathways in prokaryotes - Staphylococcus warneri
KEGG pathway swa00720
Organism: Staphylococcus warneri (Prokaryotes > Bacteria > Bacilli > Staphylococcus)
Projected from a reference pathway through KEGG orthologs, so not all of it need apply to this organism.
Class: Metabolism > Energy metabolism

Carbon fixation is an important pathway for autotrophs living in various environments. Plants and cyanobacteria fix CO2 as organic compounds using solar energy mainly by the reductive pentose phosphate cycle (also called Calvin cycle, Calvin-Benson cycle, or Calvin-Benson-Bassham cycle). There are, at least, five additional carbon fixation pathways known to exist in autotrophic bacteria and archaea, which differ in reducing compounds, energy source, and oxygen sensitivity of enzymes. (i) The reductive citric acid cycle (Arnon-Buchanan cycle) is found in microaerophiles and anaerobes, such as green sulfur bacteria. In one complete turn of this cycle, four molecules of CO2 are fixed by the enzymes that are sensitive to oxygen, resulting in the production of one molecule of oxaloacetate, which is itself an intermediate of the cycle. (ii) The reductive acetyl-CoA pathway (Wood-Ljungdahl pathway) is found in strictly anaerobic bacteria and archaea (Proteobacteria, Planctomycetes, Spirochaetes, and Euryarchaeota), some of which are methane-forming. A bifunctional enzyme, carbon monoxide dehydrogenase/acetyl-CoA synthase, catalyzes the reactions from CO2 to CO and from CO2 to a methyl group, and then to generate acetyl-CoA. (iii) The 3-hydroxypropionate bicycle is found in some green non-sulphur bacteria of the family Chloroflexaceae. In one complete turn of this bicycle, three molecules of bicarbonate are converted into one molecule of pyruvate. In addition, this bicycle provides the secondary benefit of useful intermediates for biosynthesis: acetyl-CoA, glyoxylate, and succinyl-CoA. (iv) The hydroxypropionate-hydroxybutyrate cycle is found in aerobic Crenarchaeota, Acidianus, Metallosphaera, and Sulfolobales. Some of the intermediates and the carboxylation reactions are the same as in the 3-hydroxypropionate bicycle. One complete turn of this cycle generates two molecules of acetyl-CoA, one of which is reutilized in the the cycle and the other is removed for cell material biosynthesis. (v) The dicarboxylate-hydroxybutyrate cycle was named after its intermediates: succinate (a kind of dicarboxylate) and hydroxybutyrate. This cycle has been found only in Ignicoccus hospitals, a strictly anaerobic hyperthermophilic archaea. Recent genome study suggests that this cycle may exist in Desulfurococcales (to which Ignicoccus belongs) and Thermoproteales (a taxon close to the origin of archaea). The first half of the cycle, from acetyl-CoA to succinate-CoA, corresponds to the reductive citric acid cycle and the latter half of the cycle, from succinate-CoA to two molecules of acetyl-CoA, corresponds to the hydroxypropionate-hydroxybutyrate cycle.

Phosphate acetyltransferase-acetate kinase pathway, acetyl-CoA => acetate (module M00579, complete in this genome)
1. Acetyl-CoA <=> Acetyl phosphate. Acetyl-CoA + Orthophosphate <=> CoA + Acetyl phosphate (R00230, EC 2.3.1.8). Catalysed by phosphate acetyltransferase: eutD (A284_10365).
2. Acetyl phosphate <=> Acetate. ATP + Acetate <=> ADP + Acetyl phosphate (R00315, EC 2.7.2.1). Catalysed by acetate kinase: A284_05240.

Reductive citrate cycle (Arnon-Buchanan cycle) (module M00173, partly present)
1. Acetyl-CoA => Pyruvate. 2 Reduced ferredoxin + Acetyl-CoA + CO2 + 2 H+ <=> 2 Oxidized ferredoxin + Pyruvate + CoA (R01196, EC 1.2.7.11). Catalysed by 2-oxoglutarate/2-oxoacid ferredoxin oxidoreductase subunit alpha: A284_07175; 2-oxoglutarate/2-oxoacid ferredoxin oxidoreductase subunit beta: A284_07170.
2. Pyruvate => Phosphoenolpyruvate. ATP + Pyruvate + Orthophosphate <=> AMP + Phosphoenolpyruvate + Diphosphate (R00206, EC 2.7.9.1). Catalysed by pyruvate, orthophosphate dikinase: A284_01410.
3. Phosphoenolpyruvate => Oxaloacetate. Reaction R00345. No gene is listed for this step.
Alternative to steps 2-3: Pyruvate => Oxaloacetate. ATP + Pyruvate + HCO3- <=> ADP + Orthophosphate + Oxaloacetate (R00344, EC 6.4.1.1). Catalysed by pyruvate carboxylase: A284_08260.
4. Oxaloacetate => (S)-Malate. (S)-Malate + NAD+ <=> Oxaloacetate + NADH + H+ (R00342, EC 1.1.1.37). Catalysed by malate dehydrogenase: A284_09860.
5. (S)-Malate <=> Fumarate. (S)-Malate <=> Fumarate + H2O (R01082, EC 4.2.1.2). Catalysed by fumarate hydratase, class II: fumC (A284_04735).
6. Fumarate <=> Succinate. Quinone + Succinate <=> Hydroquinone + Fumarate (R02164, EC 1.3.5.1). Catalysed by succinate dehydrogenase flavoprotein subunit: sdhA (A284_08130); succinate dehydrogenase iron-sulfur subunit: sdhB (A284_08125); succinate dehydrogenase cytochrome b subunit: A284_08135.
7. Succinate => Succinyl-CoA. ATP + Succinate + CoA <=> ADP + Orthophosphate + Succinyl-CoA (R00405, EC 6.2.1.5). Catalysed by succinyl-CoA synthetase alpha subunit: A284_07380; succinyl-CoA synthetase beta subunit: sucC (A284_07385).
8. Succinyl-CoA => 2-Oxoglutarate. 2 Reduced ferredoxin + Succinyl-CoA + CO2 + 2 H+ <=> 2 Oxidized ferredoxin + 2-Oxoglutarate + CoA (R01197, EC 1.2.7.11, 1.2.7.3). Catalysed by 2-oxoglutarate/2-oxoacid ferredoxin oxidoreductase subunit alpha: A284_07175; 2-oxoglutarate/2-oxoacid ferredoxin oxidoreductase subunit beta: A284_07170.
9. 2-Oxoglutarate => Isocitrate. Isocitrate + NADP+ <=> 2-Oxoglutarate + CO2 + NADPH + H+ (R00267, EC 1.1.1.42). Catalysed by isocitrate dehydrogenase: A284_05320.
10. Isocitrate => cis-Aconitate. Isocitrate <=> cis-Aconitate + H2O (R01900, EC 4.2.1.3). Catalysed by aconitate hydratase: A284_06880.
11. cis-Aconitate => Citrate. Citrate <=> cis-Aconitate + H2O (R01325, EC 4.2.1.3). Catalysed by aconitate hydratase: A284_06880.
12. Citrate => (3S)-Citryl-CoA. Reaction R01322. No gene is listed for this step.
13. (3S)-Citryl-CoA => Oxaloacetate + Acetyl-CoA. Reaction R00354. No gene is listed for this step.

Further reactions
Acetyl-CoA => Malonyl-CoA. ATP + Acetyl-CoA + HCO3- <=> ADP + Orthophosphate + Malonyl-CoA (R00742, EC 6.4.1.2). Catalysed by acetyl-CoA carboxylase, biotin carboxylase subunit: A284_05710, A284_06100; acetyl-CoA carboxylase carboxyl transferase subunit alpha: A284_05295; acetyl-CoA carboxylase carboxyl transferase subunit beta: A284_05290; acetyl-CoA carboxylase biotin carboxyl carrier protein: A284_05705, A284_06095.
Acetoacetyl-CoA => Acetyl-CoA. 2 Acetyl-CoA <=> CoA + Acetoacetyl-CoA (R00238, EC 2.3.1.9). Catalysed by acetyl-CoA C-acetyltransferase: A284_11470.
Formate + Tetrahydrofolate => 10-Formyltetrahydrofolate. Tetrahydrofolate + Formate + ATP <=> ADP + Orthophosphate + 10-Formyltetrahydrofolate (R00943, EC 6.3.4.3). Catalysed by formate--tetrahydrofolate ligase: A284_05120.
10-Formyltetrahydrofolate => 5,10-Methenyltetrahydrofolate. 5,10-Methenyltetrahydrofolate + H2O <=> 10-Formyltetrahydrofolate + H+ (R01655, EC 3.5.4.9). Catalysed by methylenetetrahydrofolate dehydrogenase (NADP+) / methenyltetrahydrofolate cyclohydrolase: A284_08510.
5,10-Methenyltetrahydrofolate => 5,10-Methylenetetrahydrofolate. 5,10-Methylenetetrahydrofolate + NADP+ <=> 5,10-Methenyltetrahydrofolate + NADPH (R01220, EC 1.5.1.5). Catalysed by methylenetetrahydrofolate dehydrogenase (NADP+) / methenyltetrahydrofolate cyclohydrolase: A284_08510.
Acetate => Acetyl-CoA. ATP + Acetate + CoA <=> AMP + Diphosphate + Acetyl-CoA (R00235, EC 6.2.1.1). Catalysed by acetyl-CoA synthetase: A284_01405, A284_05115.

Modules complete in this genome
Phosphate acetyltransferase-acetate kinase pathway, acetyl-CoA => acetate (M00579)
